A KEGG organism pathway
Organism: Thiomicrorhabdus lithotrophica (Prokaryotes > Bacteria > other Gammaproteobacteria > Thiomicrorhabdus)
Projected from a reference pathway through KEGG orthologs, so not all of it need apply to this organism.

## Genes
* NR989_08380: D-alanine--D-alanine ligase [K01921; EC 6.3.2.4]
* alr (NR989_05620): alanine racemase [K01775; EC 5.1.1.1]
* NR989_08485: UDP-N-acetylmuramoyl-tripeptide--D-alanyl-D-alanine ligase [K01929; EC 6.3.2.10]
* mraY (NR989_08480): phospho-N-acetylmuramoyl-pentapeptide-transferase [K01000; EC 2.7.8.13]
* murG (NR989_08465): undecaprenyldiphospho-muramoylpentapeptide beta-N-acetylglucosaminyltransferase [K02563; EC 2.4.1.227]

Name of this pathway: Vancomycin resistance - Thiomicrorhabdus lithotrophica
KEGG pathway tlh01502
Class: Human Diseases > Drug resistance: antimicrobial
